Fatty acid beta-oxidation in Paracoccus denitrificans PD1222

Class: Lipid metabolism. Proteins placed by automatic annotation (unreviewed entries).

Member: 3-hydroxyacyl-CoA dehydrogenase (EC 1.1.1.35). Genes: Pden_0201 (A1AYH1), Pden_2871 (A1B611), Pden_3225 (A1B712), Pden_4792 (A1BBF9)
  a (3S)-3-hydroxyacyl-CoA + NAD(+) = a 3-oxoacyl-CoA + NADH + H(+) [RHEA:22432]
